Pyridoxal phosphate biosynthesis in Kordia SMS9

Genome GCF_003352465.1 (Bacteroidota); 5 of 8 orthologous groups present.

- PdxB, 4-phosphoerythronate dehydrogenase (COG1052; EC 1.1.1.290): KORDIASMS9_RS01195 (WP_114901089.1, 327 aa)
- dxs, Deoxyxylulose-5-phosphate synthase (COG1154; EC 2.2.1.7): KORDIASMS9_RS06725 (WP_114902109.1, 590 aa)
- pdxA, 4-hydroxy-L-threonine phosphate dehydrogenase PdxA (COG1995; EC 1.1.1.262): KORDIASMS9_RS05170 (WP_114901819.1, 348 aa)
- pdxJ, Pyridoxine 5'-phosphate synthase PdxJ (COG0854; EC 2.6.99.2): KORDIASMS9_RS08575 (WP_114902452.1, 238 aa)
- pdxH, Pyridoxine/pyridoxamine 5'-phosphate oxidase (COG0259; EC 1.4.3.5): KORDIASMS9_RS17700 (WP_114904123.1, 191 aa), KORDIASMS9_RS20725 (WP_114904690.1, 215 aa)
Not found in this genome: pdxK (COG2240), SNZ1 (COG0214), SNZ2 (COG0311)
